UMP biosynthesis via salvage pathway in Fervidobacterium nodosum Rt17-B1

Class: Pyrimidine metabolism. Proteins placed by automatic annotation (unreviewed entries).

Sub-pathway: UMP from uridine
Step 1 of 1: uridine/cytidine kinase (EC 2.7.1.48). Genes: Fnod_0453 (A7HK85)
  uridine + ATP = UMP + ADP + H(+) [RHEA:16825]
  cytidine + ATP = CMP + ADP + H(+) [RHEA:24674]
